MapMan bin: Protein modification > glycosylation > N-linked glycosylation
Species: Salvia bowleyana
Database: MapMan bin assignment (PLAZA 5.0)
Identifier: 18.1.1
Parent bin: Protein modification > glycosylation
Child terms with annotated genes: Protein modification > glycosylation > N-linked glycosylation > dolichol-phosphate biosynthesis (7); Protein modification > glycosylation > N-linked glycosylation > DPMS dolichol-phosphate-mannose synthase complex (9); Protein modification > glycosylation > N-linked glycosylation > dolichol-phosphate-glucose synthase (ALG5) (1); Protein modification > glycosylation > N-linked glycosylation > dolichol-phosphate-linked oligosaccharide precursor assembly (15); Protein modification > glycosylation > N-linked glycosylation > oligosaccharyl transferase (OST) complex (10); Protein modification > glycosylation > N-linked glycosylation > complex N-glycan maturation (10); Protein modification > glycosylation > N-linked glycosylation > paucimannosidic N-glycan formation (6)

Protein modification > glycosylation > N-linked glycosylation > dolichol-phosphate biosynthesis (7):
SalBow3G0187, SalBow3G4083, SalBow4G2015, SalBow4G2854, SalBow5G1254, SalBow5G4057, SalBow6G2079

Protein modification > glycosylation > N-linked glycosylation > DPMS dolichol-phosphate-mannose synthase complex (9):
SalBow5G0233 SalBow5G1556 SalBow5G2049 SalBow5G2247 SalBow5G3904 SalBow6G1264 SalBow6G3465 SalBow6G7055 SalBow7G2995

Protein modification > glycosylation > N-linked glycosylation > dolichol-phosphate-glucose synthase (ALG5) (1):
SalBow6G7174

Protein modification > glycosylation > N-linked glycosylation > dolichol-phosphate-linked oligosaccharide precursor assembly (15):
SalBow8G4638, SalBow5G0012, SalBow5G1666, SalBow6G6782, SalBow3G1333, SalBow7G1122, SalBow1G2954, SalBow8G5585, SalBow5G4694, SalBow3G0764, SalBow8G0163, SalBow3G1829, SalBow7G0883, SalBow8G4260, SalBow7G0508

Protein modification > glycosylation > N-linked glycosylation > oligosaccharyl transferase (OST) complex (10):
SalBow1G7612, SalBow3G4494, SalBow4G0483, SalBow5G3169, SalBow5G5474, SalBow6G3366, SalBow7G1725, SalBow7G3206, SalBow8G4863, SalBow8G5594

Protein modification > glycosylation > N-linked glycosylation > complex N-glycan maturation (10):
SalBow6G0395, SalBow6G0056, SalBow6G1876, SalBow6G3816, SalBow1G5214, SalBow2G1967, SalBow1G4868, SalBow2G2696, SalBow3G3948, SalBow1G4905

Protein modification > glycosylation > N-linked glycosylation > paucimannosidic N-glycan formation (6):
- SalBow1G2358
- SalBow1G3071
- SalBow1G6620
- SalBow3G4415
- SalBow4G1289
- SalBow5G2665
